EMBL GEMs Legionella tunisiensis LegM: Valine, leucine, and isoleucine metabolism
Organism: Legionella tunisiensis LegM
17 reactions and 9 genes.
The model file names no subsystems; reactions are grouped by the subsystem or pathway that their identifiers have in BiGG, VMH, KEGG or MetaCyc, so a group may be only a fragment of its pathway.

reaction | equation | compartment | EC | gene rule | PMID
3-hydroxyisobutyryl-CoA hydrolase | H2O + (S)-3-Hydroxyisobutyryl-CoA -> Coenzyme A + H+ + 3-Hydroxy-2-methylpropanoate | cytosol | 3.1.2.4 | - | -
3-hydroxyisobutyrate dehydrogenase | Nicotinamide adenine dinucleotide + 3-Hydroxy-2-methylpropanoate -> H+ + Nicotinamide adenine dinucleotide - reduced + (S)-Methylmalonate semialdehyde | cytosol | 1.1.1.35 | WP_019215363.1 | -
Acetolactate synthase | H+ + 2 Pyruvate -> (S)-2-Acetolactate + CO2 | cytosol | 2.2.1.6 | - | -
Ketol-acid reductoisomerase (2,3-dihydroxy-3-methylbutanoate) | (R)-2,3-Dihydroxy-3-methylbutanoate + Nicotinamide adenine dinucleotide phosphate <-> (S)-2-Acetolactate + H+ + Nicotinamide adenine dinucleotide phosphate - reduced | cytosol | 1.1.1.86 | - | -
Acyl CoA dehydrogenase  isobutyryl CoA | O2 + 2 Isobutyryl-CoA -> 2 H2O + 2 2-Methylprop-2-enoyl-CoA | cytosol | 1.3.99.2 | - | -
Dihydroxy-acid dehydratase (2,3-dihydroxy-3-methylbutanoate) | (R)-2,3-Dihydroxy-3-methylbutanoate -> 3-Methyl-2-oxobutanoate + H2O | cytosol | 4.2.1.9 | WP_019218204.1 | -
2-isopropylmalate synthase | 3-Methyl-2-oxobutanoate + Acetyl-CoA + H2O -> 3-Carboxy-3-hydroxy-4-methylpentanoate + Coenzyme A + H+ | cytosol | 2.3.3.13 | WP_019218278.1 or WP_083852282.1 | -
2-isopropylmalate hydratase | 2-Isopropylmaleate + H2O <-> 3-Carboxy-3-hydroxy-4-methylpentanoate | cytosol | 4.2.1.33 | WP_019218275.1 | -
Valine dehydrogenase | H2O + Nicotinamide adenine dinucleotide + L-Valine <-> 3-Methyl-2-oxobutanoate + H+ + Nicotinamide adenine dinucleotide - reduced + Ammonium | cytosol | 1.4.1.23, 1.4.1.9 | WP_019217615.1 | -
Valine transaminase | 2-Oxoglutarate + L-Valine <-> 3-Methyl-2-oxobutanoate + L-Glutamate | cytosol | 2.6.1.6 | WP_019218277.1 | -
Isoleucine transaminase | 2-Oxoglutarate + L-Isoleucine <-> (S)-3-Methyl-2-oxopentanoate + L-Glutamate | cytosol | 2.6.1.42 | WP_019218277.1 | -
Leucine transaminase (irreversible) | 4-Methyl-2-oxopentanoate + L-Glutamate -> 2-Oxoglutarate + L-Leucine | cytosol | 2.6.1.67 | WP_019218277.1 | -
L leucine dehydrogenase | H2O + L-Leucine + Nicotinamide adenine dinucleotide <-> 4-Methyl-2-oxopentanoate + H+ + Nicotinamide adenine dinucleotide - reduced + Ammonium | cytosol | 1.4.1.9 | WP_019217615.1 | -
3-isopropylmalate dehydrogenase | 3-Carboxy-2-hydroxy-4-methylpentanoate + Nicotinamide adenine dinucleotide -> 3-Carboxy-4-methyl-2-oxopentanoate + H+ + Nicotinamide adenine dinucleotide - reduced | cytosol | 1.1.1.85 | - | -
2-Oxo-4-methyl-3-carboxypentanoate decarboxylation | 3-Carboxy-4-methyl-2-oxopentanoate + H+ -> 4-Methyl-2-oxopentanoate + CO2 | cytosol | 1.1.1.85 | none (spontaneous) | -
3-isopropylmalate dehydratase | 3-Carboxy-2-hydroxy-4-methylpentanoate <-> 2-Isopropylmaleate + H2O | cytosol | 4.2.1.33 | WP_019218275.1 | -
L-threonine deaminase | L-Threonine -> 2-Oxobutanoate + Ammonium | cytosol | 4.3.1.19 | WP_019216104.1 or WP_083852173.1 | -

Genes: WP_019218204.1, WP_019215363.1, WP_019218277.1, WP_019218275.1, WP_019218278.1, WP_083852282.1, WP_019217615.1, WP_019216104.1, WP_083852173.1